Pathway: Degradation of flavonoids - Serratia sarumanii
KEGG pathway ssar00946
Organism: Serratia sarumanii (Prokaryotes > Bacteria > Enterobacteria > Serratia)
Projected from a reference pathway through KEGG orthologs, so not all of it need apply to this organism.
Only part of this genome's gene assignments is listed here.
Class: Metabolism > Biosynthesis of other secondary metabolites

Flavonoids are polyphenolic compounds with the C6-C3-C6 skeleton structure. Natural flavonoids, including their O-glycoside and C-glycoside forms, are synthesized as plant secondary metabolites and thus ubiquitously found in foods of plant origin. Because of the potential health benefits of dietary flavonoids, there has been much interest in characterizing the involvement of gut microbiome and identifying key metabolites and their interactions. For example, equol metabolized from soy products is known to have estrogenic activity.

## Reactions
* Daidzin => Daidzein. Daidzin + H2O <=> Daidzein + beta-D-Glucose (R13051, EC 3.2.1.21). Catalysed by beta-glucosidase: bglX (SSARUM_001293).
* Genistin => Genistein. Genistin + H2O <=> Genistein + beta-D-Glucose (R13052, EC 3.2.1.21). Catalysed by beta-glucosidase: bglX.
* Isoquercitrin => Quercetin. Isoquercitrin + H2O <=> Quercetin + beta-D-Glucose (R13065, EC 3.2.1.21). Catalysed by beta-glucosidase: bglX.
* Naringenin 7-O-beta-D-glucoside => Naringenin. Naringenin 7-O-beta-D-glucoside + H2O <=> Naringenin + beta-D-Glucose (R13081, EC 3.2.1.21). Catalysed by beta-glucosidase: bglX.
